Reactions with no subsystem in Carnobacterium funditum DSM 5970 pf3
Subsystem of EMBL GEMs Carnobacterium funditum DSM 5970 pf3, a genome-scale metabolic model of Carnobacterium funditum DSM 5970 pf3. It holds 12 reactions and 8 genes.

1. Alcohol dehydrogenase (butanol) NADP depnedent (ALCD4y), EC 1.1.1, 1.1.1.-, 1.1.1.1
   Nicotinamide adenine dinucleotide phosphate + Butanol → Butanal + H+ + Nicotinamide adenine dinucleotide phosphate - reduced  (cytosol)
   Genes: WP_034550932.1

2. LL-diaminopimelate aminotransferase (DAPNH4T), EC 2.6.1.83
   LL-2,6-Diaminoheptanedioate + 2-Oxoglutarate → L-Glutamate + H+ + H2O + 2,3,4,5-Tetrahydrodipicolinate  (cytosol)
   Genes: WP_034551870.1

3. Biomass reaction (Growth)
   0.000215957 10-Formyltetrahydrofolate + 0.497466 L-Alanine + 0.000215957 S-Adenosyl-L-methionine + 0.286451 L-Arginine + 0.233442 L-Asparagine + 0.233442 L-Aspartate + 52.4155 ATP + 0.00504062 Calcium + 0.00504062 Chloride + 0.000557809 Coenzyme A + 9.68419e-05 Co2+ + 0.129292 CTP + 0.000686609 Cu2+ + 0.0886878 L-Cysteine + 0.0253397 DATP + 0.0261638 DCTP + 0.0261638 DGTP + 0.0253397 DTTP + 0.000215957 Flavin adenine dinucleotide oxidized + 0.00650293 Fe2+ + 0.00756142 Fe3+ + 0.254849 L-Glutamine + 0.254849 L-Glutamate + 0.59329 Glycine + 0.208303 GTP + 47.0666 H2O + 0.0917461 L-Histidine + 0.281354 L-Isoleucine + 0.189029 Potassium + 0.436303 L-Leucine + 0.332324 L-Lysine + 0.148832 L-Methionine + 0.00840103 Magnesium + 0.000215957 5,10-Methylenetetrahydrofolate + 0.000669178 Mn2+ + 9.68419e-05 Menaquinol 8 + 0.00177318 Nicotinamide adenine dinucleotide + 0.000432883 Nicotinamide adenine dinucleotide phosphate + 0.179414 L-Phenylalanine + 0.214074 L-Proline + 0.000215957 Pyridoxal 5'-phosphate + 0.000215957 Riboflavin + 0.208977 L-Serine + 0.004201 Sulfate + 0.000215957 5,6,7,8-Tetrahydrofolate + 0.000215957 Thiamine diphosphate + 0.245675 L-Threonine + 0.0550478 L-Tryptophan + 0.133541 L-Tyrosine + 0.0968419 Undecaprenyl-diphospho-N-acetylmuramoyl-(N-acetylglucosamine)-L-ala-D-glu-meso-2,6-diaminopimeloyl-D-ala-D-ala + 0.139553 UTP + 0.409798 L-Valine + 0.000330231 Zinc → 52.2462 ADP + 52.2462 H+ + 52.242 Phosphate + 0.749462 Diphosphate  (cytosol)

4. NAD(P)H-flavin oxidoreductase (FLDO), EC 1.5.1.39
   Reduced FMN + Nicotinamide adenine dinucleotide phosphate → FMN + H+ + Nicotinamide adenine dinucleotide phosphate - reduced  (cytosol)

5. Glutathione peroxidase (GTHPe_1)
   Oxidized glutathione + 2 H2O ⇌ 2 Reduced glutathione + Hydrogen peroxide  (extracellular space)
   Genes: WP_034551129.1

6. Hydroxymethylglutaryl CoA synthase (ir) (HMGCOASi), EC 2.3.3.10
   Acetoacetyl-CoA + Acetyl-CoA + H2O → Coenzyme A + H+ + Hydroxymethylglutaryl CoA  (cytosol)
   Genes: WP_034552284.1

7. Hydroxymethylglutaryl CoA reductase (ir) (HMGCOARi), EC 1.1.1.34
   2 H+ + 2 Nicotinamide adenine dinucleotide phosphate - reduced + Hydroxymethylglutaryl CoA → Coenzyme A + 2 Nicotinamide adenine dinucleotide phosphate + R Mevalonate  (cytosol)
   Genes: WP_034552593.1

8. IMP cyclohydrolase (ICH), EC 3.5.4.10
   5-Formamido-1-(5-phospho-D-ribosyl)imidazole-4-carboxamide → H2O + IMP  (cytosol)

9. Nicotinate phosphoribosyltransferase (NCTPPRT)
   Nicotinate D-ribonucleotide + Diphosphate ⇌ H+ + Nicotinate + 5-Phospho-alpha-D-ribose 1-diphosphate  (cytosol)
   Genes: WP_034551255.1

10. Phosphoglycerate mutase (PGM_1), EC 5.4.2.12
   3-Phospho-D-glycerate ⇌ D-Glycerate 2-phosphate  (cytosol)
   Genes: WP_034551160.1

11. SCYSSL (SCYSSL_1)
   2 Reduced glutathione + S-Sulfo-L-cysteine ⇌ L-Cysteine + Oxidized glutathione + H+ + Sulfite  (cytosol)

12. Cysteine lyase (nadph) (CYSLY3)
   L-Cysteine + H+ + Nicotinamide adenine dinucleotide phosphate - reduced → L-Alanine + Hydrogen sulfide + Nicotinamide adenine dinucleotide phosphate  (cytosol)
   Genes: WP_034551901.1

Genes: WP_034550932.1, WP_034551901.1, WP_034551870.1, WP_034551129.1, WP_034552593.1, WP_034552284.1, WP_034551255.1, WP_034551160.1